Biotin biosynthesis in Oceanisphaera arctica

Class: Cofactor biosynthesis. Proteins placed by automatic annotation (unreviewed entries).

Sub-pathway: 7,8-diaminononanoate from 8-amino-7-oxononanoate (SAM route)
Step 1 of 1: adenosylmethionine--8-amino-7-oxononanoate transaminase (EC 2.6.1.62). Genes: bioA (UN63_13765, A0A2P5TJC4)
  (8S)-8-amino-7-oxononanoate + S-adenosyl-L-methionine = S-adenosyl-4-methylsulfanyl-2-oxobutanoate + (7R,8S)-7,8-diammoniononanoate [RHEA:16861]

Sub-pathway: biotin from 7,8-diaminononanoate
Step 1 of 2: dethiobiotin synthase (EC 6.3.3.3). Genes: bioD (UN63_15335, A0A2P5TIK3)
  (7R,8S)-7,8-diammoniononanoate + CO2 + ATP = (4R,5S)-dethiobiotin + ADP + phosphate + 3 H(+) [RHEA:15805]
Step 2 of 2: biotin synthase (EC 2.8.1.6). Genes: bioB (UN63_13760, A0A2P5TJD7)
  (4R,5S)-dethiobiotin + (sulfur carrier)-SH + 2 reduced [2Fe-2S]-[ferredoxin] + 2 S-adenosyl-L-methionine = (sulfur carrier)-H + biotin + 2 5'-deoxyadenosine + 2 L-methionine + 2 oxidized [2Fe-2S]-[ferredoxin] [RHEA:22060]

Not placed at a step:
Member: malonyl-[acyl-carrier protein] O-methyltransferase (EC 2.1.1.197). Genes: bioC (UN63_15340, A0A2P5TIJ4)
  malonyl-[ACP] + S-adenosyl-L-methionine = malonyl-[ACP] methyl ester + S-adenosyl-L-homocysteine [RHEA:17105]
